Organism: Punica granatum
Source: MapMan bin assignment (PLAZA 5.0)

Genes assigned to this bin (1):
- PGR042G0514

MapMan bin: Protein homeostasis > proteolysis > serine-type peptidase activities > S8-class protease (subtilisin) families > protease (SBT6.2)
Identifier: 19.4.2.1.7
Parent bin: Protein homeostasis > proteolysis > serine-type peptidase activities > S8-class protease (subtilisin) families
